MapMan bin: Lipid metabolism > phytosterol biosynthesis > plant sterol pathway > sterol C-24 methyltransferase
Species: Petunia axillaris
Database: MapMan bin assignment (PLAZA 5.0)
Identifier: 5.5.1.1
Parent bin: Lipid metabolism > phytosterol biosynthesis > plant sterol pathway

Genes assigned to this bin (3):
- Peaxi162Scf00019g00016
- Peaxi162Scf00042g00123
- Peaxi162Scf00362g00046
